Propanoyl-CoA degradation in Paramagnetospirillum marisnigri

Class: Metabolic intermediate metabolism. Proteins placed by automatic annotation (unreviewed entries).

Sub-pathway: succinyl-CoA from propanoyl-CoA
Step 1 of 3: propionyl-CoA carboxylase (EC 6.4.1.3). Genes: A6A04_01660 (A0A178MMZ3)
  propanoyl-CoA + hydrogencarbonate + ATP = (S)-methylmalonyl-CoA + ADP + phosphate + H(+) [RHEA:23720]
